Pyruvate fermentation to lactate in Halobacillus salinus

Class: Fermentation. Proteins placed by automatic annotation (unreviewed entries).

Sub-pathway: (S)-lactate from pyruvate
Step 1 of 1: L-lactate dehydrogenase (EC 1.1.1.27). Genes: ldh (E4663_16315, A0A4Z0GXB7), ldh (E4663_04705, A0A4Z0H2K6)
  (S)-lactate + NAD(+) = pyruvate + NADH + H(+) [RHEA:23444]
